Biotin biosynthesis in Desulfobotulus alkaliphilus

Class: Cofactor biosynthesis. Proteins placed by automatic annotation (unreviewed entries).

Sub-pathway: 7,8-diaminononanoate from 8-amino-7-oxononanoate (SAM route)
Step 1 of 1: adenosylmethionine--8-amino-7-oxononanoate transaminase (EC 2.6.1.62). Genes: bioA (LZ24_02032, A0A562RQA6)
  (8S)-8-amino-7-oxononanoate + S-adenosyl-L-methionine = S-adenosyl-4-methylsulfanyl-2-oxobutanoate + (7R,8S)-7,8-diammoniononanoate [RHEA:16861]

Sub-pathway: biotin from 7,8-diaminononanoate
Step 1 of 2: dethiobiotin synthase (EC 6.3.3.3). Genes: bioD (LZ24_02031, A0A562RQ33)
  (7R,8S)-7,8-diammoniononanoate + CO2 + ATP = (4R,5S)-dethiobiotin + ADP + phosphate + 3 H(+) [RHEA:15805]
Step 2 of 2: biotin synthase (EC 2.8.1.6). Genes: bioB (LZ24_01931, A0A562RRI9)
  (4R,5S)-dethiobiotin + (sulfur carrier)-SH + 2 reduced [2Fe-2S]-[ferredoxin] + 2 S-adenosyl-L-methionine = (sulfur carrier)-H + biotin + 2 5'-deoxyadenosine + 2 L-methionine + 2 oxidized [2Fe-2S]-[ferredoxin] [RHEA:22060]
